Pyridoxine 5'-phosphate biosynthesis in Amycolatopsis methanolica 239

Class: Cofactor biosynthesis. Proteins placed by automatic annotation (unreviewed entries).

Sub-pathway: pyridoxine 5'-phosphate from D-erythrose 4-phosphate
Step 3 of 5: phosphoserine transaminase (EC 2.6.1.52). Genes: serC (AMETH_6233, A0A076N660)
  4-(phosphooxy)-L-threonine + 2-oxoglutarate = (R)-3-hydroxy-2-oxo-4-phosphooxybutanoate + L-glutamate [RHEA:16573]
  O-phospho-L-serine + 2-oxoglutarate = 3-phosphooxypyruvate + L-glutamate [RHEA:14329]
